A KEGG organism pathway
Organism: Corynebacterium glaucum (Prokaryotes > Bacteria > Actinomycetota > Corynebacterium)
Genes are placed on KEGG's reference pathway by orthology. The organism may not use every step.

Genes:
- lytC (CGLAU_12240): N-acetylmuramoyl-L-alanine amidase LytC precursor [K01448; EC 3.5.1.28]
- ppiA (CGLAU_00130): Peptidyl-prolyl cis-trans isomerase A [K03767; EC 5.2.1.8]

Name of this pathway: Cationic antimicrobial peptide (CAMP) resistance - Corynebacterium glaucum
KEGG pathway cgv01503
Class: Human Diseases > Drug resistance: antimicrobial

Cationic antimicrobial peptides (CAMPs) play an important role in host defense against microbial infection and are key components of the innate immune response. These are found among all classes of life ranging from prokaryotes to humans. In addition to the natural peptides, thousands of synthetic variants have been produced. CAMPs weaken the integrity of the bacterial inner and outer membranes and subsequently kill bacterial cells. On the other hand, bacteria have developed a number of mechanisms against CAMPs. These resistance mechanisms include decreased affinity to CAMPs by substitution of anionic cell surface constituents with cationic molecules; biosynthesis and crosslinking of cell envelope components; external trapping mechanisms that bind or neutralize the CAMPs by direct secretion of proteins, or the release of CAMPs binding molecules from the host cell surface; membrane efflux pumps; and production of peptidases.
